2740517.4 (emmamglass/ProbioticsAndWomensHealth): Synthesis and degradation of ketone bodies
Organism: Pseudomonas urethralis
3 reactions and 6 genes.
The model file names no subsystems; reactions are grouped by the subsystem or pathway that their identifiers have in BiGG, VMH, KEGG or MetaCyc, so a group may be only a fragment of its pathway.
Gene identifiers with a prefix, such as por:APT59_14445, appear to be sequence matches in KEGG and can belong to other species.

reaction | equation | compartment | EC | gene rule | PMID
Hydroxymethylglutaryl Coenzyme A Lyase | HMG-CoA → Acetyl-CoA + Acetoacetate | cytosol | 4.1.3.4 | por:APT59_14445 or ppw:PputW619_1943 | -
Succinyl-Coa:Acetoacetate Coa-Transferase | Acetoacetate + Succinyl-CoA ⇌ Succinate + Acetoacetyl-CoA | cytosol | 2.8.3.5 | bfv:C628_06315 or pen:PSEEN2465 or ppu:PP_3122 | -
3-Hydroxybutanoate:Nad+ Oxidoreductase, Glyoxysome | (R)-3-Hydroxybutanoate + NAD ⇌ NADH + H+ + Acetoacetate | cytosol | 1.1.1.30 | ppuh:B479_12720 | -